Bacterial cellulose biosynthesis in Turicimonas muris

Class: Glycan metabolism. Proteins placed by automatic annotation (unreviewed entries).

Member: cellulose synthase (UDP-forming) (EC 2.4.1.12). Genes: bcsA (ADH67_08455, A0A227KIX2)
  [(1->4)-beta-D-glucosyl](n) + UDP-alpha-D-glucose = [(1->4)-beta-D-glucosyl](n+1) + UDP + H(+) [RHEA:19929]
Other members. Genes: ADH67_08450 (A0A227KJ91)
